Organism: Neokomagataea tanensis AH13 NBRC 106556, genome GCF_006542335.1 (Alphaproteobacteria); 2 of 12 orthologous groups of one pathway present.

- ThiF, Molybdopterin biosynthesis adenylyltransferase (COG0476; EC 2.7.7.80): D5366_RS10450 (WP_141493588.1, 259 aa)
  [molybdopterin-synthase sulfur-carrier protein]-C-terminal Gly-Gly + ATP + H(+) = [molybdopterin-synthase sulfur-carrier protein]-C-terminal Gly-Gly-AMP + diphosphate
- MoeA, Molybdopterin Mo-transferase (COG0303; EC 2.10.1.1): D5366_RS06825 (WP_141492830.1, 406 aa)
  adenylyl-molybdopterin + molybdate = Mo-molybdopterin + AMP + H(+)
Not found in this genome: ModA (COG0725), ModB (COG4149), ModC (COG4148), MoaA (COG2896), MoaC (COG0315), MoaE (COG0314), MoaD (COG1977), MobA (COG0746), MobB (COG1763), MoaB (COG0521)

Pathway or system: Molybdopterin biosynthesis.
